Lysine biosynthesis in Amedibacterium intestinale 9CBEGH2

Genome GCF_010537335.1 (Erysipelotrichia); 7 of 12 orthologous groups present.

- MetL1, Aspartate kinase (COG0527; EC 2.7.2.4): A9CBEGH2_RS08495 (WP_115716557.1, 240 aa)
- Asd, Aspartate-semialdehyde dehydrogenase (COG0136; EC 1.2.1.11): A9CBEGH2_RS00660 (WP_118278052.1, 330 aa)
- DapA, 4-hydroxy-tetrahydrodipicolinate synthase (COG0329; EC 4.3.3.7): A9CBEGH2_RS04300 (WP_118361306.1, 281 aa)
- DapD, Tetrahydrodipicolinate N-succinyltransferase (COG2171; EC 2.3.1.117): A9CBEGH2_RS10025 (WP_118277891.1, 230 aa)
- AbgB, N-acetyldiaminopimelate deacetylase (COG1473; EC 3.5.1.47): A9CBEGH2_RS10040 (WP_163104686.1, 365 aa)
- DapF, Diaminopimelate epimerase (COG0253; EC 5.1.1.7): A9CBEGH2_RS10030 (WP_118277892.1, 270 aa)
- ARO8, 2-aminoadipate aminotransferase (COG1167; EC 2.6.1.39): A9CBEGH2_RS05460 (WP_118277443.1, 455 aa)
Not found in this genome: DapB (COG0289), LysA (COG0019), LysX (COG0189), Lys2b (COG3320), Saccharopine reductase (COG1748)
